Organism: Mixia osmundae IAM 14324. Proteins placed by automatic annotation (unreviewed entries).

Sub-pathway: 4-aminobenzoate from chorismate
Step 1 of 2: aminodeoxychorismate synthase (EC 2.6.1.85). Genes: Mo04772 (E5Q_04772, G7E5I0)
  chorismate + L-glutamine = 4-amino-4-deoxychorismate + L-glutamate [RHEA:11672]

Sub-pathway: 7,8-dihydrofolate from 2-amino-4-hydroxy-6-hydroxymethyl-7,8-dihydropteridine diphosphate and 4-aminobenzoate
Step 1 of 2: dihydropteroate synthase (EC 2.5.1.15); 2-amino-4-hydroxy-6-hydroxymethyldihydropteridine diphosphokinase (EC 2.7.6.3); dihydroneopterin aldolase (EC 4.1.2.25). Genes: Mo02837 (E5Q_02837, G7E013)
  (7,8-dihydropterin-6-yl)methyl diphosphate + 4-aminobenzoate = 7,8-dihydropteroate + diphosphate [RHEA:19949]
  6-hydroxymethyl-7,8-dihydropterin + ATP = (7,8-dihydropterin-6-yl)methyl diphosphate + AMP + H(+) [RHEA:11412]
  7,8-dihydroneopterin = 6-hydroxymethyl-7,8-dihydropterin + glycolaldehyde [RHEA:10540]

Not placed at a step:
Other members. Genes: Mo05127 (E5Q_05127, G7E6I1)

Pathway: tetrahydrofolate biosynthesis (cofactor biosynthesis) in Mixia osmundae IAM 14324.
